One subsystem of EMBL GEMs Aquaspirillum serpens DSM 68, a genome-scale metabolic model of Aquaspirillum serpens DSM 68: 9 reactions and 14 genes.
The model file names no subsystems; reactions are grouped by the subsystem or pathway that their identifiers have in BiGG, VMH, KEGG or MetaCyc, so a group may be only a fragment of its pathway.

1. Cytochrome oxidase bd (ubiquinol-8: 2 protons)
   2 H+ [cytosol] + 0.5 O2 [cytosol] + Ubiquinol-8 [cytosol] => H2O [cytosol] + Ubiquinone-8 [cytosol] + 2 H+ [extracellular space]
   Genes: WP_022653328.1 and WP_027405173.1

2. Cytochrome oxidase bd (ubiquinol-8: 2 protons) (periplasm)
   2 H+ [cytosol] + 0.5 O2 [cytosol] + Ubiquinol-8 [cytosol] => H2O [cytosol] + Ubiquinone-8 [cytosol] + 2 H+ [periplasm]
   Genes: WP_022653328.1 and WP_027405173.1

3. L-Lactate dehydrogenase (ubiquinone), EC 1.1.2.3
   L-Lactate + Ubiquinone-8 => Pyruvate + Ubiquinol-8  (cytosol)
   Genes: WP_022652507.1 and WP_022652508.1 and WP_081642654.1

4. Succinate dehydrogenase (irreversible)
   Ubiquinone-8 + Succinate => Fumarate + Ubiquinol-8  (cytosol)
   Genes: WP_022653896.1 and WP_022653897.1 and WP_022653898.1 and WP_027405286.1

5. Thioredoxin reductase (NADPH), EC 1.8.1.9
   H+ + NADPH + Oxidized thioredoxin => NADP+ + Reduced thioredoxin  (cytosol)
   Genes: WP_022653887.1 or WP_022654094.1 or WP_022654593.1 or (WP_022653887.1 and WP_022654094.1) or (WP_022654094.1 and WP_022654200.1)

6. Cytochrome oxidase bd (menaquinol-8: 2 protons) (periplasm)
   2 H+ [cytosol] + Menaquinol 8 [cytosol] + 0.5 O2 [cytosol] => H2O [cytosol] + Menaquinone 8 [cytosol] + 2 H+ [periplasm]
   Genes: WP_022653328.1 and WP_027405173.1

7. L-Lactate dehydrogenase (menaquinone), EC 1.1.2.3
   L-Lactate + Menaquinone 8 => Menaquinol 8 + Pyruvate  (cytosol)
   Genes: WP_022652507.1 and WP_022652508.1 and WP_081642654.1

8. NADH dehydrogenase (menaquinone-8 & 0 protons)
   H+ + Menaquinone 8 + NADH => Menaquinol 8 + NAD+  (cytosol)
   Genes: WP_022653389.1

9. NADPH Quinone Reductase (Menaquinone-8)
   H+ + Menaquinone 8 + NADPH => Menaquinol 8 + NADP+  (cytosol)
   Genes: WP_022653389.1

Genes: WP_022653328.1, WP_027405173.1, WP_022652507.1, WP_022652508.1, WP_081642654.1, WP_022653389.1, WP_022653896.1, WP_022653897.1, WP_022653898.1, WP_027405286.1, WP_022653887.1, WP_022654094.1, WP_022654593.1, WP_022654200.1

Subsystem: Oxidative Phosphorylation